Phytohormone action > strigolactone
Amborella trichopoda, MapMan bin assignment (PLAZA 5.0)

Identifier: 11.9
Parent bin: Phytohormone action
Child terms with annotated genes: Phytohormone action > strigolactone > biosynthesis (5); Phytohormone action > strigolactone > perception and signal transduction (7)

Phytohormone action > strigolactone > biosynthesis (5):
- ATR0705G159
- ATR0789G177
- ATR0706G069
- ATR0057G126
- ATR0723G015

Phytohormone action > strigolactone > perception and signal transduction (7):
- ATR0037G031
- ATR0208G023
- ATR0580G287
- ATR0580G310
- ATR0602G021
- ATR0772G150
- ATR0829G197
